Organism: Haloechinothrix alba. Proteins placed by automatic annotation (unreviewed entries).

Member: thymidylate synthase (FAD) (EC 2.1.1.148). Genes: thyX (SAMN06265360_106101, A0A238WF56)
  dUMP + (6R)-5,10-methylene-5,6,7,8-tetrahydrofolate + NADPH + H(+) = dTMP + (6S)-5,6,7,8-tetrahydrofolate + NADP(+) [RHEA:29043]

Pathway: dTTP biosynthesis (pyrimidine metabolism) in Haloechinothrix alba.
